Pathway: Arginine biosynthesis - Candidatus Puniceispirillum marinum
KEGG pathway apb00220
Organism: Candidatus Puniceispirillum marinum (Prokaryotes > Bacteria > Alphaproteobacteria > Puniceispirillum)
Genes are placed on KEGG's reference pathway by orthology. The organism may not use every step.
Only part of this genome's gene assignments is listed here.
Class: Metabolism > Amino acid metabolism

Ornithine biosynthesis, glutamate => ornithine (module M00028, complete in this genome)
Step 1: L-Glutamate => N-Acetyl-L-glutamate. Acetyl-CoA + L-Glutamate <=> CoA + N-Acetyl-L-glutamate (R00259, EC 2.3.1.1). Catalysed by glutamate N-acetyltransferase / amino-acid N-acetyltransferase: SAR116_1922.
Step 2: N-Acetyl-L-glutamate => N-Acetyl-L-glutamate 5-phosphate. ATP + N-Acetyl-L-glutamate <=> ADP + N-Acetyl-L-glutamate 5-phosphate (R02649, EC 2.7.2.8). Catalysed by acetylglutamate kinase: SAR116_1500.
Step 3: N-Acetyl-L-glutamate 5-phosphate => N-Acetyl-L-glutamate 5-semialdehyde. N-Acetyl-L-glutamate 5-semialdehyde + Orthophosphate + NADP+ <=> N-Acetyl-L-glutamate 5-phosphate + NADPH + H+ (R03443, EC 1.2.1.38). Catalysed by N-acetyl-gamma-glutamyl-phosphate reductase: SAR116_1127.
Step 4: N-Acetyl-L-glutamate 5-semialdehyde => N-Acetylornithine. N-Acetylornithine + 2-Oxoglutarate <=> N-Acetyl-L-glutamate 5-semialdehyde + L-Glutamate (R02283, EC 2.6.1.11). Catalysed by acetylornithine/N-succinyldiaminopimelate aminotransferase: SAR116_1882.
Step 5: N-Acetylornithine => L-Ornithine. N-Acetylornithine + H2O <=> Acetate + L-Ornithine (R00669, EC 3.5.1.16). Catalysed by acetylornithine deacetylase: SAR116_0252, SAR116_2016. Alternatively: N-Acetylornithine + L-Glutamate <=> L-Ornithine + N-Acetyl-L-glutamate (R02282, EC 2.3.1.35). Catalysed by glutamate N-acetyltransferase / amino-acid N-acetyltransferase: SAR116_1922.

Arginine biosynthesis, ornithine => arginine (module M00844, complete in this genome)
Step 1: Carbamoyl phosphate + L-Ornithine => L-Citrulline. Carbamoyl phosphate + L-Ornithine <=> Orthophosphate + L-Citrulline (R01398, EC 2.1.3.3). Catalysed by ornithine carbamoyltransferase: SAR116_1883.
Step 2: L-Citrulline + L-Aspartate => N-(L-Arginino)succinate. ATP + L-Citrulline + L-Aspartate <=> AMP + Diphosphate + N-(L-Arginino)succinate (R01954, EC 6.3.4.5). Catalysed by argininosuccinate synthase: SAR116_1420.
Step 3: N-(L-Arginino)succinate => L-Arginine + Fumarate. N-(L-Arginino)succinate <=> Fumarate + L-Arginine (R01086, EC 4.3.2.1). Catalysed by argininosuccinate lyase: SAR116_1867.

Ornithine-ammonia cycle (module M00978, partly present)
Step 1: Ammonia => L-Glutamine. ATP + L-Glutamate + Ammonia <=> ADP + Orthophosphate + L-Glutamine (R00253, EC 6.3.1.2). Catalysed by glutamine synthetase: SAR116_0106, SAR116_0113, SAR116_2030, SAR116_2038.
Step 2: L-Glutamine => Carbamoyl phosphate. 2 ATP + L-Glutamine + HCO3- + H2O <=> 2 ADP + Orthophosphate + L-Glutamate + Carbamoyl phosphate (R00575, EC 6.3.5.5). Catalysed by carbamoyl-phosphate synthase large subunit: SAR116_2229; carbamoyl-phosphate synthase small subunit: SAR116_2230.
Step 3: Carbamoyl phosphate => L-Citrulline. Reaction R01398 (SAR116_1883), as in step 1 of module M00844.
Step 4: L-Citrulline => N-(L-Arginino)succinate. Reaction R01954 (SAR116_1420), as in step 2 of module M00844.
Step 5: N-(L-Arginino)succinate => L-Arginine. Reaction R01086 (SAR116_1867), as in step 3 of module M00844.
Step 6: L-Arginine => CO2 + Ammonia. Reaction R13308.

Further reactions
- N-Acetyl-L-citrulline => L-Citrulline. N-Acetyl-L-citrulline + H2O <=> Acetate + L-Citrulline (R09107, EC 3.5.1.16). Catalysed by acetylornithine deacetylase: SAR116_0252, SAR116_2016.
- L-Glutamate <=> Ammonia. L-Glutamate + NAD+ + H2O <=> 2-Oxoglutarate + Ammonia + NADH + H+ (R00243, EC 1.4.1.3). Catalysed by glutamate dehydrogenase (NAD(P)+): SAR116_0453.
- L-Glutamate <=> Ammonia. L-Glutamate + NADP+ + H2O <=> 2-Oxoglutarate + Ammonia + NADPH + H+ (R00248, EC 1.4.1.3). Catalysed by glutamate dehydrogenase (NAD(P)+): SAR116_0453.
- L-Glutamine => Ammonia. L-Glutamine + H2O <=> L-Glutamate + Ammonia (R00256, EC 3.5.1.2, 6.3.5.5). Catalysed by carbamoyl-phosphate synthase large subunit: SAR116_2229; carbamoyl-phosphate synthase small subunit: SAR116_2230; phosphoribosylformylglycinamidine synthase subunit PurQ / glutaminase: SAR116_0670.
- Urea <=> Urea-1-carboxylate. ATP + Urea + HCO3- <=> ADP + Orthophosphate + Urea-1-carboxylate (R00774, EC 6.3.4.6). Catalysed by urea/guanidine carboxylase: SAR116_1775.
- 2-Oxoglutarate => L-Glutamate. L-Aspartate + 2-Oxoglutarate <=> Oxaloacetate + L-Glutamate (R00355, EC 2.6.1.1). Catalysed by aspartate aminotransferase: SAR116_0974, SAR116_2214; aspartate aminotransferase: SAR116_0778.

Modules complete in this genome
- Ornithine biosynthesis, glutamate => ornithine (M00028)
- Arginine biosynthesis, ornithine => arginine (M00844)
